A KEGG organism pathway
Organism: Methylocella tundrae (Prokaryotes > Bacteria > Alphaproteobacteria > Methylocella)
Derived from the reference map by orthology, which does not show that the pathway is active here.

Reaction sequence 1 (genes listed for only part of it)
(1) Catechol => 2-Hydroxymuconate semialdehyde. Catechol + Oxygen <=> 2-Hydroxymuconate semialdehyde (R00816, EC 1.13.11.2). Catalysed by catechol 2,3-dioxygenase: MTUNDRAET4_3888, xylE (MTUNDRAET4_3897).
(2) 2-Hydroxymuconate semialdehyde => 2-Hydroxymuconate. 2-Hydroxymuconate semialdehyde + NAD+ + H2O <=> 2-Hydroxymuconate + NADH + H+ (R02762, EC 1.2.1.85). Catalysed by aminomuconate-semialdehyde/2-hydroxymuconate-6-semialdehyde dehydrogenase: dmpC (MTUNDRAET4_3895).
(3) 2-Hydroxymuconate <=> gamma-Oxalocrotonate (R03966, EC 5.3.2.6). Catalysed by 4-oxalocrotonate tautomerase: MTUNDRAET4_3487, MTUNDRAET4_3890.
(4) gamma-Oxalocrotonate => 2-Hydroxy-2,4-pentadienoate. gamma-Oxalocrotonate <=> 2-Hydroxy-2,4-pentadienoate + CO2 (R02602, EC 4.1.1.77). Catalysed by 2-oxo-3-hexenedioate decarboxylase: amnE (MTUNDRAET4_3891).
* Alternative to steps 2-4: 2-Hydroxymuconate semialdehyde => 2-Hydroxy-2,4-pentadienoate. 2-Hydroxy-2,4-pentadienoate + Formate <=> 2-Hydroxymuconate semialdehyde + H2O (R02604, EC 3.7.1.9). Catalysed by 2-hydroxymuconate-semialdehyde hydrolase: dmpD (MTUNDRAET4_3903).
(5) 2-Hydroxy-2,4-pentadienoate => 4-Hydroxy-2-oxopentanoate. 2-Hydroxy-2,4-pentadienoate + H2O <=> 4-Hydroxy-2-oxopentanoate (R02601, EC 4.2.1.80). Catalysed by 2-keto-4-pentenoate hydratase: mhpD (MTUNDRAET4_3894).
(6) 4-Hydroxy-2-oxopentanoate => Pyruvate + Acetaldehyde. Acetaldehyde + Pyruvate <=> 4-Hydroxy-2-oxopentanoate (R00750, EC 4.1.3.39). Catalysed by 4-hydroxy 2-oxovalerate aldolase: mhpE (MTUNDRAET4_3892).
(7) Acetaldehyde <=> Acetyl-CoA. Acetaldehyde + CoA + NAD+ <=> Acetyl-CoA + NADH + H+ (R00228, EC 1.2.1.10). Catalysed by acetaldehyde dehydrogenase: mhpF (MTUNDRAET4_3893).
(8) New starting compound: 4-Methylcatechol => 2-Hydroxy-5-methyl-cis,cis-muconic semialdehyde. 4-Methylcatechol + Oxygen <=> 2-Hydroxy-5-methyl-cis,cis-muconic semialdehyde (R05295, EC 1.13.11.2). Catalysed by catechol 2,3-dioxygenase: MTUNDRAET4_3888, xylE.
(9) 2-Hydroxy-5-methyl-cis,cis-muconic semialdehyde => 2-Hydroxy-5-methyl-cis,cis-muconate. 2-Hydroxy-5-methyl-cis,cis-muconic semialdehyde + NAD+ + H2O <=> 2-Hydroxy-5-methyl-cis,cis-muconate + NADH + H+ (R05353, EC 1.2.1.85). Catalysed by aminomuconate-semialdehyde/2-hydroxymuconate-6-semialdehyde dehydrogenase: dmpC.
(10) 2-Hydroxy-5-methyl-cis,cis-muconate <=> 2-Oxo-5-methyl-cis-muconate (R05389, EC 5.3.2.6). Catalysed by 4-oxalocrotonate tautomerase: MTUNDRAET4_3487, MTUNDRAET4_3890.
(11) 2-Oxo-5-methyl-cis-muconate => 2-Hydroxy-cis-hex-2,4-dienoate. 2-Oxo-5-methyl-cis-muconate <=> 2-Hydroxy-cis-hex-2,4-dienoate + CO2 (R05374, EC 4.1.1.77). Catalysed by 2-oxo-3-hexenedioate decarboxylase: amnE.
* Alternative to steps 9-11: 2-Hydroxy-5-methyl-cis,cis-muconic semialdehyde => 2-Hydroxy-cis-hex-2,4-dienoate. 2-Hydroxy-5-methyl-cis,cis-muconic semialdehyde + H2O <=> Formate + 2-Hydroxy-cis-hex-2,4-dienoate (R05865, EC 3.7.1.9). Catalysed by 2-hydroxymuconate-semialdehyde hydrolase: dmpD.
(12) 2-Hydroxy-cis-hex-2,4-dienoate => 4-Hydroxy-2-oxohexanoic acid. Reaction R05864. No gene is listed for this step.
(13) 4-Hydroxy-2-oxohexanoic acid => Pyruvate + Propanal. Reaction R05298. No gene is listed for this step.
(14) Propanal => Propanoyl-CoA. Reaction R09097. No gene is listed for this step.

Further reactions
* 2-Oxo-2,3-dihydrofuran-5-acetate => 3-Oxoadipate. 2-Oxo-2,3-dihydrofuran-5-acetate + H2O <=> 3-Oxoadipate (R02991, EC 3.1.1.24). Catalysed by 3-oxoadipate enol-lactonase: MTUNDRAET4_0258.1, MTUNDRAET4_1999.
* Benzene => Phenol. Benzene + Oxygen + NADH + H+ <=> Phenol + NAD+ + H2O (R10042, EC 1.14.13.244). Catalysed by phenol/toluene 2-monooxygenase (NADH) P3/A3: MTUNDRAET4_3883; phenol/toluene 2-monooxygenase (NADH) P1/A1: dmpL (MTUNDRAET4_3881); phenol/toluene 2-monooxygenase (NADH) P2/A2: dmpM (MTUNDRAET4_3882); phenol/toluene 2-monooxygenase (NADH) P4/A4: MTUNDRAET4_3885; phenol/toluene 2-monooxygenase (NADH) P5/A5: dmpP (MTUNDRAET4_3886).
* Phenol => Catechol. Phenol + Oxygen + NADH + H+ <=> Catechol + NAD+ + H2O (R10043, EC 1.14.13.244). Catalysed by phenol/toluene 2-monooxygenase (NADH) P3/A3: MTUNDRAET4_3883; phenol/toluene 2-monooxygenase (NADH) P1/A1: dmpL; phenol/toluene 2-monooxygenase (NADH) P2/A2: dmpM; phenol/toluene 2-monooxygenase (NADH) P4/A4: MTUNDRAET4_3885; phenol/toluene 2-monooxygenase (NADH) P5/A5: dmpP.
* Cyclohexane-1-carboxylate => trans-4-Hydroxycyclohexanecarboxylate. Cyclohexane-1-carboxylate + 2 Reduced ferredoxin + Oxygen + 2 H+ <=> trans-4-Hydroxycyclohexanecarboxylate + 2 Oxidized ferredoxin + H2O (R13327, EC 1.14.15.40). Catalysed by 3-phenylpropionate/trans-cinnamate dioxygenase ferredoxin reductase component: camA (MTUNDRAET4_0896).
* 3-Oxoadipyl-CoA => Succinyl-CoA + Acetyl-CoA. Succinyl-CoA + Acetyl-CoA <=> CoA + 3-Oxoadipyl-CoA (R00829, EC 2.3.1.16, 2.3.1.174). Catalysed by acetyl-CoA acyltransferase: MTUNDRAET4_0187.1; 3-oxoadipyl-CoA thiolase: paaE (MTUNDRAET4_0252.1).
* 3,4-Dihydroxybenzoate => 3-Carboxy-cis,cis-muconate. 3,4-Dihydroxybenzoate + Oxygen <=> 3-Carboxy-cis,cis-muconate (R01631, EC 1.13.11.3). Catalysed by protocatechuate 3,4-dioxygenase, alpha subunit: pcaG (MTUNDRAET4_0255.1); protocatechuate 3,4-dioxygenase, beta subunit: pcaH (MTUNDRAET4_0256.1).
* 3-Carboxy-cis,cis-muconate => 2-Carboxy-2,5-dihydro-5-oxofuran-2-acetate. 2-Carboxy-2,5-dihydro-5-oxofuran-2-acetate <=> 3-Carboxy-cis,cis-muconate (R03307, EC 5.5.1.2). Catalysed by 3-carboxy-cis,cis-muconate cycloisomerase: MTUNDRAET4_0251.1.
* 2-Carboxy-2,5-dihydro-5-oxofuran-2-acetate <=> 2-Oxo-2,3-dihydrofuran-5-acetate. 2-Carboxy-2,5-dihydro-5-oxofuran-2-acetate <=> 2-Oxo-2,3-dihydrofuran-5-acetate + CO2 (R03470, EC 4.1.1.44). Catalysed by 4-carboxymuconolactone decarboxylase: pcaC (MTUNDRAET4_0257.1), MTUNDRAET4_3251, MTUNDRAET4_3524.
* 3-Hydroxypimeloyl-CoA => 3-Oxopimeloyl-CoA. 3-Hydroxypimeloyl-CoA + NAD+ <=> 3-Oxopimeloyl-CoA + NADH + H+ (R05305, EC 1.1.1.35). Catalysed by 3-hydroxyacyl-CoA dehydrogenase / enoyl-CoA hydratase / 3-hydroxybutyryl-CoA epimerase / enoyl-CoA isomerase: fadB (MTUNDRAET4_2142).
* 3-Oxopimeloyl-CoA => Glutaryl-CoA. 3-Oxopimeloyl-CoA + CoA <=> Glutaryl-CoA + Acetyl-CoA (R05586, EC 2.3.1.16). Catalysed by acetyl-CoA acyltransferase: MTUNDRAET4_0187.1.
* Crotonoyl-CoA => (S)-3-Hydroxybutanoyl-CoA. (S)-3-Hydroxybutanoyl-CoA <=> Crotonoyl-CoA + H2O (R03026, EC 4.2.1.17). Catalysed by 3-hydroxyacyl-CoA dehydrogenase / enoyl-CoA hydratase / 3-hydroxybutyryl-CoA epimerase / enoyl-CoA isomerase: fadB.
* (S)-3-Hydroxybutanoyl-CoA => Acetoacetyl-CoA. (S)-3-Hydroxybutanoyl-CoA + NADP+ <=> Acetoacetyl-CoA + NADPH + H+ (R01976, EC 1.1.1.157). Catalysed by 3-hydroxybutyryl-CoA dehydrogenase: hbdA (MTUNDRAET4_0818).
* Acetoacetyl-CoA => Acetyl-CoA. 2 Acetyl-CoA <=> CoA + Acetoacetyl-CoA (R00238, EC 2.3.1.16, 2.3.1.9). Catalysed by acetyl-CoA C-acetyltransferase: thlA (MTUNDRAET4_0067.1), atoB (MTUNDRAET4_3824); acetyl-CoA acyltransferase: MTUNDRAET4_0187.1.
* 4-Methoxybenzoate => 4-Hydroxybenzoate. 4-Methoxybenzoate + Reduced acceptor + Oxygen <=> 4-Hydroxybenzoate + Formaldehyde + Acceptor + H2O (R01306, EC 1.14.99.15). Catalysed by 4-methoxybenzoate monooxygenase (O-demethylating): cyp199a (MTUNDRAET4_0240.1).
* 3-Sulfocatechol => 2-Hydroxymuconate. 3-Sulfocatechol + Oxygen + H2O <=> 2-Hydroxymuconate + Sulfite (R07795, EC 1.13.11.2). Catalysed by catechol 2,3-dioxygenase: MTUNDRAET4_3888, xylE.

This pathway is Benzoate degradation - Methylocella tundrae.
KEGG pathway mtun00362
Class: Metabolism > Xenobiotics biodegradation and metabolism

Modules complete in this genome
* Catechol meta-cleavage, catechol => acetyl-CoA / 4-methylcatechol => propanoyl-CoA (M00569)
